L-cysteine biosynthesis in Paracoccus limosus

Class: Amino-acid biosynthesis. Proteins placed by automatic annotation (unreviewed entries).

Sub-pathway: L-cysteine from L-serine
Step 1 of 2: serine O-acetyltransferase (EC 2.3.1.30). Genes: cysE (GL279_04735, A0A844H347)
  L-serine + acetyl-CoA = O-acetyl-L-serine + CoA [RHEA:24560]
